# Protein homeostasis > ubiquitin-proteasome system > ubiquitin-fold protein conjugation > HUB conjugation > ubiquitin-fold protein (HUB)

Organism: Trochodendron aralioides
Source: MapMan bin assignment (PLAZA 5.0)

Genes assigned to this bin (2):
- TAR369G0716
- TAR623G0434

Identifier: 19.2.2.4.1
Parent bin: Protein homeostasis > ubiquitin-proteasome system > ubiquitin-fold protein conjugation > HUB conjugation
